NAD(+) biosynthesis in Woeseia oceani

Class: Cofactor biosynthesis. Proteins placed by automatic annotation (unreviewed entries).

Sub-pathway: iminoaspartate from L-aspartate (dehydrogenase route)
Step 1 of 1: aspartate dehydrogenase (EC 1.4.1.21). Genes: nadX (BA177_04350, A0A193LDJ2)
  L-aspartate + NADP(+) + H2O = oxaloacetate + NH4(+) + NADPH + H(+) [RHEA:11784]
  L-aspartate + NAD(+) + H2O = oxaloacetate + NH4(+) + NADH + H(+) [RHEA:11788]

Sub-pathway: quinolinate from L-kynurenine
Step 2 of 3: kynureninase (EC 3.7.1.3). Genes: kynU (BA177_04330, A0A193LDT4)
  3-hydroxy-L-kynurenine + H2O = 3-hydroxyanthranilate + L-alanine + H(+) [RHEA:25143]
  L-kynurenine + H2O = anthranilate + L-alanine + H(+) [RHEA:16813]
Step 3 of 3: 3-hydroxyanthranilate 3,4-dioxygenase (EC 1.13.11.6). Genes: nbaC (BA177_04325, A0A193LDI7)
  3-hydroxyanthranilate + O2 = (2Z,4Z)-2-amino-3-carboxymuconate 6-semialdehyde [RHEA:17953]

Sub-pathway: quinolinate from iminoaspartate
Step 1 of 1: quinolinate synthase (EC 2.5.1.72). Genes: nadA (BA177_04310, A0A193LDD5)
  iminosuccinate + dihydroxyacetone phosphate = quinolinate + phosphate + 2 H2O + H(+) [RHEA:25888]

Sub-pathway: nicotinate D-ribonucleotide from quinolinate
Step 1 of 1: nicotinate-nucleotide diphosphorylase (carboxylating) (EC 2.4.2.19). Genes: BA177_11250 (A0A193LGW6)
  nicotinate beta-D-ribonucleotide + CO2 + diphosphate = quinolinate + 5-phospho-alpha-D-ribose 1-diphosphate + 2 H(+) [RHEA:12733]

Sub-pathway: deamido-NAD(+) from nicotinate D-ribonucleotide
Step 1 of 1: nicotinate-nucleotide adenylyltransferase (EC 2.7.7.18). Genes: nadD (BA177_12970, A0A193LHY0)
  nicotinate beta-D-ribonucleotide + ATP + H(+) = deamido-NAD(+) + diphosphate [RHEA:22860]

Sub-pathway: NAD(+) from deamido-NAD(+) (L-Gln route)
Step 1 of 1: NAD(+) synthase (glutamine-hydrolyzing) (EC 6.3.5.1). Genes: nadE (BA177_14040, A0A193LIE5)
  deamido-NAD(+) + L-glutamine + ATP + H2O = L-glutamate + AMP + diphosphate + NAD(+) + H(+) [RHEA:24384]

Sub-pathway: NAD(+) from deamido-NAD(+) (ammonia route)
Step 1 of 1: NAD(+) synthase (EC 6.3.1.5). Genes: nadE (BA177_06790, A0A193LKH0)
  deamido-NAD(+) + NH4(+) + ATP = AMP + diphosphate + NAD(+) + H(+) [RHEA:21188]
